Phenylalanine metabolism in Achromobacter xylosoxidans NCTC10807
Subsystem of AGORA2 Achromobacter xylosoxidans NCTC10807, a genome-scale metabolic model of Achromobacter xylosoxidans NCTC10807, version 2.01. It holds 19 reactions and 22 genes.

1. 3-hydroxycinnamate hydroxylase, EC 1.14.13.-
   3-hydroxycinnamic acid + H+ + NADH + O2 => 2,3-dihydroxicinnamic acid + H2O + NAD+  (cytosol)
   Genes: Achromobacter_xylosoxidans_NCTC10807__.RAST.CDS.869
   MetaNetX MNXR156

2. 3-(3-hydroxy-phenyl)propionate hydroxylase, EC 1.14.13.-
   3-(3-hydroxy-phenyl)propionate + H+ + NADH + O2 => 3-(2,3-Dihydroxyphenyl)propanoate + H2O + NAD+  (cytosol)
   Genes: Achromobacter_xylosoxidans_NCTC10807__.RAST.CDS.869
   MetaNetX MNXR162

3. 3-deoxy-D-arabino-heptulosonate 7-phosphate synthetase, EC 4.1.2.15
   D-Erythrose 4-phosphate + H2O + Phosphoenolpyruvate => 2-Dehydro-3-deoxy-D-arabino-heptonate 7-phosphate + phosphate  (cytosol)
   Genes: (Achromobacter_xylosoxidans_NCTC10807__.RAST.CDS.1792 or Achromobacter_xylosoxidans_NCTC10807__.RAST.CDS.2804) and unknown genes
   MetaNetX MNXR1486

4. 3-dehydroquinate synthase, EC 4.2.3.4
   2-Dehydro-3-deoxy-D-arabino-heptonate 7-phosphate => 3-Dehydroquinate + phosphate  (cytosol)
   Genes: Achromobacter_xylosoxidans_NCTC10807__.RAST.CDS.6203
   MetaNetX MNXR1594

5. 3-dehydroquinate dehydratase, irreversible, EC 4.2.1.10
   3-Dehydroquinate => 3-Dehydroshikimate + H2O  (cytosol)
   Genes: Achromobacter_xylosoxidans_NCTC10807__.RAST.CDS.639
   MetaNetX MNXR55233

6. shikimate dehydrogenase, EC 1.1.1.25
   3-Dehydroshikimate + H+ + NADPH <=> NADP+ + Shikimate  (cytosol)
   Genes: Achromobacter_xylosoxidans_NCTC10807__.RAST.CDS.628 or Achromobacter_xylosoxidans_NCTC10807__.RAST.CDS.4350 or Achromobacter_xylosoxidans_NCTC10807__.RAST.CDS.5704
   MetaNetX MNXR55917

7. shikimate kinase, EC 2.7.1.71
   ATP + Shikimate => ADP + H+ + Shikimate 5-phosphate  (cytosol)
   Genes: Achromobacter_xylosoxidans_NCTC10807__.RAST.CDS.6204
   MetaNetX MNXR4842

8. 3-phosphoshikimate 1-carboxyvinyltransferase, EC 2.5.1.19
   Phosphoenolpyruvate + Shikimate 5-phosphate <=> 5-O-(1-Carboxyvinyl)-3-phosphoshikimate + phosphate  (cytosol)
   Genes: Achromobacter_xylosoxidans_NCTC10807__.RAST.CDS.1619
   MetaNetX MNXR4464

9. chorismate synthase, EC 4.2.3.5
   5-O-(1-Carboxyvinyl)-3-phosphoshikimate => chorismate + phosphate  (cytosol)
   Genes: Achromobacter_xylosoxidans_NCTC10807__.RAST.CDS.2029
   MetaNetX MNXR1160

10. chorismate mutase, EC 5.4.99.5
   chorismate => Prephenate  (cytosol)
   Genes: Achromobacter_xylosoxidans_NCTC10807__.RAST.CDS.548
   MetaNetX MNXR1159

11. L-arogenate:2-oxoglutarate aminotransferase, EC 2.6.1.57
   L-Arogenate + Oxaloacetate <=> L-aspartate + Prephenate  (cytosol)
   Genes: Achromobacter_xylosoxidans_NCTC10807__.RAST.CDS.1167 or Achromobacter_xylosoxidans_NCTC10807__.RAST.CDS.1617
   MetaNetX MNXR8691

12. prephenate dehydratase, EC 4.2.1.51
   H+ + Prephenate => CO2 + H2O + keto-phenylpyruvate  (cytosol)
   Genes: Achromobacter_xylosoxidans_NCTC10807__.RAST.CDS.3617 or Achromobacter_xylosoxidans_NCTC10807__.RAST.CDS.1616
   MetaNetX MNXR4404

13. Phenylalanine Transaminase, EC 2.6.1.1, 2.6.1.42, 2.6.1.5, 2.6.1.57, 2.6.1.58, 2.6.1.9
   2-Oxoglutarate + L-phenylalanine <=> L-glutamate + keto-phenylpyruvate  (cytosol)
   Genes: ((Achromobacter_xylosoxidans_NCTC10807__.RAST.CDS.1167 or Achromobacter_xylosoxidans_NCTC10807__.RAST.CDS.193 or Achromobacter_xylosoxidans_NCTC10807__.RAST.CDS.1994) and (Achromobacter_xylosoxidans_NCTC10807__.RAST.CDS.1167 or Achromobacter_xylosoxidans_NCTC10807__.RAST.CDS.1617)) or Achromobacter_xylosoxidans_NCTC10807__.RAST.CDS.3795
   Rhea 25155; KEGG R00694; MetaNetX MNXR102631

14. Phenylpyruvate:Oxygen Oxidoreductase (Hydroxylating, Decarboxylating), EC 1.13.11.27
   O2 + keto-phenylpyruvate => 2-Hydroxyphenylacetate + CO2  (cytosol)
   Genes: Achromobacter_xylosoxidans_NCTC10807__.RAST.CDS.792
   Rhea 31110; KEGG R01372; MetaNetX MNXR103126

15. Melilotate 3-monooxygenase, EC 1.14.13.4
   H+ + Melilotate + NADH + O2 => 3-(2,3-Dihydroxyphenyl)propanoate + H2O + NAD+  (cytosol)
   Genes: Achromobacter_xylosoxidans_NCTC10807__.RAST.CDS.869
   MetaNetX MNXR7422

16. 2-oxopent-4-enoate hydratase, EC 4.2.1.80
   H2O + 2-Oxopent-4-enoate => 4-Hydroxy-2-oxopentanoate  (cytosol)
   Genes: Achromobacter_xylosoxidans_NCTC10807__.RAST.CDS.4772
   MetaNetX MNXR69594

17. Phenylacetate Coenzyme A Ligase, EC 6.2.1.30
   ATP + CoA + phenylacetate => AMP + phenylacetyl-CoA(4-) + Diphosphate  (cytosol)
   Genes: Achromobacter_xylosoxidans_NCTC10807__.RAST.CDS.1666
   Rhea 20959; KEGG R02539; MetaNetX MNXR102315

18. predicted multicomponent oxygenase/reductase subunit for phenylacetic acid degradation, EC 1.14.13.149
   H2O + O2 + phenylacetyl-CoA(4-) => cis-dihydrodiol derivative of phenylacetyl-CoA  (cytosol)

19. Beta-ketoadipyl-CoA thiolase, EC 2.3.1.16
   CoA + cis-dihydrodiol derivative of phenylacetyl-CoA + H2O => Acetyl-CoA + 3-hydroxyadipyl-CoA  (cytosol)

Genes: Achromobacter_xylosoxidans_NCTC10807__.RAST.CDS.869, Achromobacter_xylosoxidans_NCTC10807__.RAST.CDS.548, Achromobacter_xylosoxidans_NCTC10807__.RAST.CDS.2029, Achromobacter_xylosoxidans_NCTC10807__.RAST.CDS.1792, Achromobacter_xylosoxidans_NCTC10807__.RAST.CDS.2804, Achromobacter_xylosoxidans_NCTC10807__.RAST.CDS.6203, Achromobacter_xylosoxidans_NCTC10807__.RAST.CDS.639, Achromobacter_xylosoxidans_NCTC10807__.RAST.CDS.1167, Achromobacter_xylosoxidans_NCTC10807__.RAST.CDS.1617, Achromobacter_xylosoxidans_NCTC10807__.RAST.CDS.4772, Achromobacter_xylosoxidans_NCTC10807__.RAST.CDS.1666, Achromobacter_xylosoxidans_NCTC10807__.RAST.CDS.193, Achromobacter_xylosoxidans_NCTC10807__.RAST.CDS.1994, Achromobacter_xylosoxidans_NCTC10807__.RAST.CDS.3795, Achromobacter_xylosoxidans_NCTC10807__.RAST.CDS.3617, Achromobacter_xylosoxidans_NCTC10807__.RAST.CDS.1616, Achromobacter_xylosoxidans_NCTC10807__.RAST.CDS.792, Achromobacter_xylosoxidans_NCTC10807__.RAST.CDS.1619, Achromobacter_xylosoxidans_NCTC10807__.RAST.CDS.628, Achromobacter_xylosoxidans_NCTC10807__.RAST.CDS.4350, Achromobacter_xylosoxidans_NCTC10807__.RAST.CDS.5704, Achromobacter_xylosoxidans_NCTC10807__.RAST.CDS.6204